Lipoprotein biosynthesis (diacylglyceryl transfer) in Pseudohongiella acticola

Class: Protein modification. Proteins placed by automatic annotation (unreviewed entries).

Member: phosphatidylglycerol--prolipoprotein diacylglyceryl transferase (EC 2.5.1.145). Genes: lgt (PHACT_09875, A0A1E8CLV0)
  L-cysteinyl-[prolipoprotein] + a 1,2-diacyl-sn-glycero-3-phospho-(1'-sn-glycerol) = an S-1,2-diacyl-sn-glyceryl-L-cysteinyl-[prolipoprotein] + sn-glycerol 1-phosphate + H(+) [RHEA:56712]
